NADPH regeneration

Organism: Danio rerio
Source: Reactome R-DRE-389542; GO: NADPH regeneration (GO:0006740)

Inferred computationally, by protein orthology, from the curated human pathway; names of forms and residue numbers follow that pathway's proteins.

Part of: Metabolism of cofactors

References, PMID: 10521434, 21146583

Steps, following the curated links (steps without a link are placed after those that make their inputs):

Reaction 1: ACO1:4Fe-4S isomerises CIT to ISCIT
Inputs: CIT
Outputs: ISCIT
Compartment: cytosol
Catalyst: ACO1:4Fe-4S, aconitate hydratase activity (EC 4.2.1.3)
Where:
  CIT = citrate(3-)
  ISCIT = D-threo-isocitrate(3-)
  ACO1:4Fe-4S = complex of 4Fe-4S, ACO1
References, PMID: 8041788, 16407072, 1946430, 25550467
Follows, from another pathway: ACO1 binds 4Fe-4S (in Iron uptake and transport)
Next: step 3

Reaction 2: isocitrate + NADP+ => 2-oxoglutarate + CO2 + NADPH + H+
Inputs: NADP+ + ISCIT
Outputs: H+ + CO2 + 2OG + NADPH
Compartment: peroxisomal matrix
Catalyst: IDH1 dimer, isocitrate dehydrogenase (NADP+) activity (EC 1.1.1.42)
Where:
  2OG = 2-oxoglutarate(2-)
  IDH1 dimer = complex of 2 IDH1
References, PMID: 15173171, 10521434
Leads on, in another pathway, to: phytanoyl-CoA + 2-oxoglutarate + O2 => 2-hydroxyphytanoyl-CoA + succinate + CO2 (in Alpha-oxidation of phytanate)

Reaction 3: isocitrate + NADP+ => 2-oxoglutarate + CO2 + NADPH + H+
Inputs: NADP+ + ISCIT
Outputs: 2OG + NADPH + H+ + CO2
Compartment: cytosol
Catalyst: IDH1 dimer, isocitrate dehydrogenase (NADP+) activity (EC 1.1.1.42)
References, PMID: 15173171, 10521434, 11083877

Genes (2): aco1, idh1